Glutathione metabolism in Chelonia mydas

Class: Sulfur metabolism. Proteins placed by automatic annotation (unreviewed entries).

Member: gamma-glutamyltransferase (EC 2.3.2.2); glutathione gamma-glutamate hydrolase (EC 3.4.19.13). Genes: UY3_04556 (M7C1F5)
  an N-terminal (5-L-glutamyl)-[peptide] + an alpha-amino acid = 5-L-glutamyl amino acid + an N-terminal L-alpha-aminoacyl-[peptide] [RHEA:23904]
  an S-substituted glutathione + H2O = an S-substituted L-cysteinylglycine + L-glutamate [RHEA:59468]
  glutathione + H2O = L-cysteinylglycine + L-glutamate [RHEA:28807]
Member: glutathione gamma-glutamate hydrolase (EC 3.4.19.13); gamma-glutamyltransferase (EC 2.3.2.2). Genes: UY3_10723 (M7BJC8)
  glutathione + H2O = L-cysteinylglycine + L-glutamate [RHEA:28807]
  an N-terminal (5-L-glutamyl)-[peptide] + an alpha-amino acid = 5-L-glutamyl amino acid + an N-terminal L-alpha-aminoacyl-[peptide] [RHEA:23904]
  an S-substituted glutathione + H2O = an S-substituted L-cysteinylglycine + L-glutamate [RHEA:59468]
